Carotenoid biosynthesis - Streptomyces violaceoruber
KEGG pathway svu00906
Organism: Streptomyces violaceoruber (Prokaryotes > Bacteria > Actinomycetota > Streptomyces)
Projected from a reference pathway through KEGG orthologs, so not all of it need apply to this organism.
Class: Metabolism > Metabolism of terpenoids and polyketides

## Lycopene biosynthesis, geranylgeranyl-PP => lycopene (module M00097, complete in this genome)
(1) Geranylgeranyl diphosphate => Prephytoene diphosphate. 2 Geranylgeranyl diphosphate <=> Diphosphate + Prephytoene diphosphate (R02065, EC 2.5.1.32). Catalysed by 15-cis-phytoene synthase: B1H20_04210, B1H20_31585.
(2) Prephytoene diphosphate => 15-cis-Phytoene. Prephytoene diphosphate <=> Diphosphate + 15-cis-Phytoene (R04218, EC 2.5.1.32). Catalysed by 15-cis-phytoene synthase: B1H20_04210, B1H20_31585.
(3) 15-cis-Phytoene => 15,9'-dicis-Phytofluene. Reaction R09653. No gene is listed for this step.
(4) 15,9'-dicis-Phytofluene => 9,15,9'-tricis-zeta-Carotene. Reaction R09654. No gene is listed for this step.
(5) 9,15,9'-tricis-zeta-Carotene => 9,9'-dicis-zeta-Carotene. Reaction R09655. No gene is listed for this step.
(6) 9,9'-dicis-zeta-Carotene => 7,9,9'-tricis-Neurosporene. Reaction R09656. No gene is listed for this step.
(7) 7,9,9'-tricis-Neurosporene => 7,9,7',9'-tetracis-Lycopene. Reaction R09658. No gene is listed for this step.
(8) 7,9,7',9'-tetracis-Lycopene => Lycopene. Reaction R07512. No gene is listed for this step.
(9) From the product of step 2: 15-cis-Phytoene => all-trans-Phytofluene. 15-cis-Phytoene + Acceptor <=> all-trans-Phytofluene + Reduced acceptor (R09692, EC 1.3.99.28, 1.3.99.29, 1.3.99.31). Catalysed by phytoene desaturase: B1H20_04215.
(10) all-trans-Phytofluene => all-trans-zeta-Carotene. all-trans-Phytofluene + Acceptor <=> all-trans-zeta-Carotene + Reduced acceptor (R04787, EC 1.3.99.28, 1.3.99.29, 1.3.99.31). Catalysed by phytoene desaturase: B1H20_04215.
(11) all-trans-zeta-Carotene => all-trans-Neurosporene. all-trans-zeta-Carotene + Reduced acceptor + Oxygen <=> all-trans-Neurosporene + 2 H2O + Acceptor (R04798, EC 1.3.99.26, 1.3.99.28, 1.3.99.31). Catalysed by phytoene desaturase: B1H20_04215.
(12) all-trans-Neurosporene => Lycopene. all-trans-Neurosporene + Reduced acceptor + Oxygen <=> Lycopene + Acceptor + 2 H2O (R04800, EC 1.3.99.26, 1.3.99.31). Catalysed by phytoene desaturase: B1H20_04215.

## Zeaxanthin biosynthesis, lycopene => beta-carotene => zeaxanthin (module M01045, partly present)
(1) Lycopene <=> gamma-Carotene (R05341, EC 5.5.1.19). Catalysed by lycopene beta-cyclase: B1H20_04190.
(2) gamma-Carotene <=> beta-Carotene (R03824, EC 5.5.1.19). Catalysed by lycopene beta-cyclase: B1H20_04190.
(3) beta-Carotene => beta-Cryptoxanthin. Reaction R07558. No gene is listed for this step.
(4) beta-Cryptoxanthin => Zeaxanthin. Reaction R07559. No gene is listed for this step.

## Further reactions
* delta-Carotene <=> alpha-Carotene (R06962, EC 5.5.1.19). Catalysed by lycopene beta-cyclase: B1H20_04190.
* Prephytoene diphosphate => 15-cis-Phytoene. Prephytoene diphosphate <=> all-trans-Phytoene + Diphosphate (R07270, EC 2.5.1.32). Catalysed by 15-cis-phytoene synthase: B1H20_04210, B1H20_31585.
* all-trans-Neurosporene <=> beta-Zeacarotene (R04801, EC 5.5.1.19). Catalysed by lycopene beta-cyclase: B1H20_04190.
* beta-Zeacarotene <=> 7,8-Dihydro-beta-carotene (R07856, EC 5.5.1.19). Catalysed by lycopene beta-cyclase: B1H20_04190.
* gamma-Carotene => Chlorobactene. gamma-Carotene + 2 Acceptor <=> Chlorobactene + 2 Reduced acceptor (R07541, EC 1.3.99.39). Catalysed by carotenoid phi-ring synthase / carotenoid chi-ring synthase: B1H20_04200.
* beta-Carotene => beta-Isorenieratene. beta-Carotene + 2 Acceptor <=> beta-Isorenieratene + 2 Reduced acceptor (R07857, EC 1.3.99.39). Catalysed by carotenoid phi-ring synthase / carotenoid chi-ring synthase: B1H20_04200.
* beta-Isorenieratene => Isorenieratene. beta-Isorenieratene + 2 Acceptor <=> Isorenieratene + 2 Reduced acceptor (R07858, EC 1.3.99.39). Catalysed by carotenoid phi-ring synthase / carotenoid chi-ring synthase: B1H20_04200.

## Modules complete in this genome
* Lycopene biosynthesis, geranylgeranyl-PP => lycopene (M00097)
